Gut microbiome atlas model msp_0740: Folate biosynthesis
Organism: unclassified Lachnospiraceae (metagenomic species pangenome msp_0740)
3 reactions.
The model file names no subsystems; reactions are grouped by the subsystem or pathway that their identifiers have in BiGG, VMH, KEGG or MetaCyc, so a group may be only a fragment of its pathway.

1. Tetrahydrofolate:L-glutamate gamma-ligase (ADP-forming) (rxn00689), EC 6.3.2.17
   ATP + L-Glutamate + Tetrahydrofolate -> ADP + Phosphate + H+ + THF-L-glutamate  (cytosol)

2. 7,8-dihydropteroate:L-glutamate ligase (ADP-forming) (rxn01603), EC 6.3.2.12, 6.3.2.17
   ATP + L-Glutamate + Dihydropteroate -> ADP + Phosphate + H+ + Dihydrofolate  (cytosol)

3. 2-Amino-4-hydroxy-6-(erythro-1,2,3-trihydroxypropyl) (rxn03167), EC 3.1.3.1
   3 H2O + 7,8-Dihydroneopterin 3'-triphosphate -> 3 Phosphate + 3 H+ + Dihydroneopterin  (cytosol)